A KEGG organism pathway
Organism: Silene latifolia (white campion) (Eukaryotes > Plants > Eudicots > Pink family)
Projected from a reference pathway through KEGG orthologs, so not all of it need apply to this organism.
Only part of this genome's gene assignments is listed here.

Reactions:
  Enzyme N6-(dihydrolipoyl)lysine <=> Enzyme N6-(lipoyl)lysine. Enzyme N6-(dihydrolipoyl)lysine + NAD+ <=> Enzyme N6-(lipoyl)lysine + NADH + H+ (R07618, EC 1.8.1.4). Catalysed by dihydrolipoyl dehydrogenase: 141606882, 141642439.
  Oxaloacetate <=> (S)-Malate. (S)-Malate + NADP+ <=> Oxaloacetate + NADPH + H+ (R00343, EC 1.1.1.82). Catalysed by malate dehydrogenase (NADP+): 141647119.
  Oxaloacetate <=> (S)-Malate. (S)-Malate + NAD+ <=> Oxaloacetate + NADH + H+ (R00342, EC 1.1.1.37). Catalysed by malate dehydrogenase: 141656506.
  Phosphoenolpyruvate => Pyruvate. ATP + Pyruvate <=> ADP + Phosphoenolpyruvate (R00200, EC 2.7.1.40). Catalysed by pyruvate kinase: 141619132, 141652531, 141657302.
  Acetyl phosphate => Acetate. Acetyl phosphate + H2O <=> Acetate + Orthophosphate (R00317, EC 3.6.1.7). Catalysed by acylphosphatase: 141648217.
  Acetyl-CoA => Acetoacetyl-CoA. 2 Acetyl-CoA <=> CoA + Acetoacetyl-CoA (R00238, EC 2.3.1.9). Catalysed by acetyl-CoA C-acetyltransferase: 141638973, 141656938.
  Acetyl-CoA => (S)-Malate. (S)-Malate + CoA <=> Acetyl-CoA + H2O + Glyoxylate (R00472, EC 2.3.3.9). Catalysed by malate synthase: 141602264.
  (S)-Malate <=> Pyruvate. (S)-Malate + NAD+ <=> Pyruvate + CO2 + NADH + H+ (R00214, EC 1.1.1.39). Catalysed by malate dehydrogenase (decarboxylating): 141585943, 141605137.
  Acetyl-CoA => Malonyl-CoA. ATP + Acetyl-CoA + HCO3- <=> ADP + Orthophosphate + Malonyl-CoA (R00742, EC 6.4.1.2). Catalysed by acetyl-CoA carboxylase carboxyl transferase subunit beta: accD (11541081); acetyl-CoA carboxylase biotin carboxyl carrier protein: 141652493; acetyl-CoA carboxylase / biotin carboxylase 1: 141586740.
  (R)-Lactate => Pyruvate. (R)-Lactate + 2 Ferricytochrome c <=> Pyruvate + 2 Ferrocytochrome c + 2 H+ (R00197, EC 1.1.2.4). Catalysed by D-lactate dehydrogenase (cytochrome): 141639625.
  Oxaloacetate <=> Phosphoenolpyruvate. ATP + Oxaloacetate <=> ADP + Phosphoenolpyruvate + CO2 (R00341, EC 4.1.1.49). Catalysed by phosphoenolpyruvate carboxykinase (ATP): 141644250.
  Phosphoenolpyruvate => Pyruvate. Nucleoside triphosphate + Pyruvate <=> NDP + Phosphoenolpyruvate (R02320, EC 2.7.1.40). Catalysed by pyruvate kinase: 141619132, 141652531, 141657302.
  Acetaldehyde <=> Acetate. Acetaldehyde + NAD+ + H2O <=> Acetate + NADH + H+ (R00710, EC 1.2.1.3). Catalysed by aldehyde dehydrogenase (NAD+): 141598612, 141642845; aldehyde dehydrogenase family 7 member A1: 141613649.
  Ethanol <=> Acetaldehyde. Ethanol + NAD+ <=> Acetaldehyde + NADH + H+ (R00754, EC 1.1.1.1). Catalysed by alcohol dehydrogenase: 141592688; S-(hydroxymethyl)glutathione dehydrogenase / alcohol dehydrogenase: 141586514, 141592047, 141594743, 141604199; alcohol dehydrogenase class-P: 141598804, 141605406.
  (R)-S-Lactoylglutathione <=> Methylglyoxal. (R)-S-Lactoylglutathione <=> Glutathione + Methylglyoxal (R02530, EC 4.4.1.5). Catalysed by lactoylglutathione lyase: 141642777.

Name of this pathway: Pyruvate metabolism - Silene latifolia (white campion)
KEGG pathway slaf00620
Class: Metabolism > Carbohydrate metabolism

Modules complete in this genome:
  C4-dicarboxylic acid cycle, NADP - malic enzyme type (M00172)
